Glycogen biosynthesis in Caenorhabditis briggsae

Class: Glycan biosynthesis. Proteins placed by automatic annotation (unreviewed entries).

Member: glycogen(starch) synthase (EC 2.4.1.11). Genes: gsy-1 (CBG18401, A8XT89)
  [(1->4)-alpha-D-glucosyl](n) + UDP-alpha-D-glucose = [(1->4)-alpha-D-glucosyl](n+1) + UDP + H(+) [RHEA:18549]
Member: UTP--glucose-1-phosphate uridylyltransferase (EC 2.7.7.9). Genes: CBG18265 (A8XSA3), CBG24514 (H8WH31)
  alpha-D-glucose 1-phosphate + UTP + H(+) = UDP-alpha-D-glucose + diphosphate [RHEA:19889]
